Tryptophan metabolism - Pseudobdellovibrio exovorus
KEGG pathway bex00380
Organism: Pseudobdellovibrio exovorus (Prokaryotes > Bacteria > Bdellovibrionota > Pseudobdellovibrio)
The steps and any description are KEGG's general ones. This genome's genes are matched to them by orthology.
Only part of this genome's gene assignments is listed here.
Class: Metabolism > Amino acid metabolism

Reactions:
* L-Tryptophan => L-Formylkynurenine. L-Tryptophan + Oxygen <=> L-Formylkynurenine (R00678, EC 1.13.11.11). Catalysed by tryptophan 2,3-dioxygenase: A11Q_1034.
* 3-Hydroxyanthranilate => Cinnavalininate. 2 3-Hydroxyanthranilate + 4 Oxygen <=> Cinnavalininate + 2 Superoxide + 2 Hydrogen peroxide + 2 H+ (R02670, EC 1.11.1.6). Catalysed by catalase: A11Q_237.
* Indole-3-acetaldehyde => Indole-3-acetate. Indole-3-acetaldehyde + NAD+ + H2O <=> Indole-3-acetate + NADH + H+ (R02678, EC 1.2.1.3). Catalysed by aldehyde dehydrogenase (NAD+): A11Q_1299.
* 2-Oxoadipate => Glutaryl-CoA. 2-Oxoadipate + CoA + NAD+ <=> Glutaryl-CoA + CO2 + NADH + H+ (R01933, EC 1.2.1.-). Catalysed by dihydrolipoyl dehydrogenase: A11Q_1817, A11Q_696; 2-oxoglutarate dehydrogenase E2 component (dihydrolipoamide succinyltransferase): A11Q_1816.
* Glutaryl-CoA => Crotonoyl-CoA. Glutaryl-CoA + Electron-transferring flavoprotein <=> Crotonoyl-CoA + Reduced electron-transferring flavoprotein + CO2 (R02488, EC 1.3.8.6). Catalysed by glutaryl-CoA dehydrogenase: A11Q_2477.
* Crotonoyl-CoA => (S)-3-Hydroxybutanoyl-CoA. (S)-3-Hydroxybutanoyl-CoA <=> Crotonoyl-CoA + H2O (R03026, EC 4.2.1.17). Catalysed by 3-hydroxyacyl-CoA dehydrogenase / enoyl-CoA hydratase / 3-hydroxybutyryl-CoA epimerase: A11Q_1084.
* (S)-3-Hydroxybutanoyl-CoA => Acetoacetyl-CoA. (S)-3-Hydroxybutanoyl-CoA + NAD+ <=> Acetoacetyl-CoA + NADH + H+ (R01975, EC 1.1.1.35). Catalysed by 3-hydroxyacyl-CoA dehydrogenase / enoyl-CoA hydratase / 3-hydroxybutyryl-CoA epimerase: A11Q_1084.
* Acetoacetyl-CoA => Acetyl-CoA. 2 Acetyl-CoA <=> CoA + Acetoacetyl-CoA (R00238, EC 2.3.1.9). Catalysed by acetyl-CoA C-acetyltransferase: A11Q_1274, A11Q_2327.
* 5-Hydroxyindoleacetaldehyde => 5-Hydroxyindoleacetate. 5-Hydroxyindoleacetaldehyde + NAD+ + H2O <=> 5-Hydroxyindoleacetate + H+ + NADH (R04903, EC 1.2.1.3). Catalysed by aldehyde dehydrogenase (NAD+): A11Q_1299.
